One subsystem of EMBL GEMs Caldisericum exile AZM16c01, a genome-scale metabolic model of Caldisericum exile AZM16c01: 7 reactions and 1 gene.
The model file names no subsystems; reactions are grouped by the subsystem or pathway that their identifiers have in BiGG, VMH, KEGG or MetaCyc, so a group may be only a fragment of its pathway.

1. 4 Hydroxyphenylpyruvateoxygen oxidoreductase, EC 1.13.11.27
   3-(4-Hydroxyphenyl)pyruvate + O2 -> CO2 + Homogentisate  (cytosol)

2. Homogentisateoxygen 1 2 oxidoreductase  decyclizing, EC 1.13.11.5
   O2 + Homogentisate -> H+ + 4 Maleylacetoacetate  (cytosol)

3. Maleylacetoacetate isomerase, EC 5.2.1.2
   4 Maleylacetoacetate -> 4 Fumarylacetoacetate  (cytosol)

4. Fumarylacetoacetase, EC 3.7.1.2
   H2O + 4 Fumarylacetoacetate -> Acetoacetate + Fumarate + H+  (cytosol)

5. 4 carboxy 2 hydroxymuconate 6 semialdehyde dehydrogenase, EC 1.2.1.60
   H2O + Nicotinamide adenine dinucleotide + 2-Hydroxy-5-carboxymethylmuconate-Semialdehyde -> 2 H+ + Nicotinamide adenine dinucleotide - reduced + 5-Carboxymethyl-2-hydroxymuconate  (cytosol)

6. 2-hydroxyhepta-2,4-diene-1,7-dioate isomerase
   2-Hydroxyhepta-2-4-dienedioate <-> 2-Oxohept-3-ene-1,7-dioate  (cytosol)
   Genes: WP_014453991.1

7. 2-oxo-hept-3-ene-1,7-dioate hydratase, EC 4.2.1.-
   H2O + 2-Oxohept-3-ene-1,7-dioate -> 2,4-Dihydroxyhept-2-enedioate  (cytosol)

Subsystem: Tyrosine metabolism